Organism: Rattus norvegicus (translated from human by orthology)
Modification: phosphorylation
Evidence: text mining, prediction, high-throughput screens or automatic expansion of pathway diagrams; not curated as such by hand; the effect may be indirect

Proteins and sites reported downstream:
- Grin1: Ser896 [REACH; PMID 26490687]

Upstream protein: Ghsr
Protein name: Growth hormone secretagogue receptor type 1